A KEGG organism pathway
Organism: Hydrogenophaga taeniospiralis (Prokaryotes > Bacteria > Betaproteobacteria > Hydrogenophaga)
Projected from a reference pathway through KEGG orthologs, so not all of it need apply to this organism.

[Reaction sequence 1]
1. UDP => dUDP. dUDP + Thioredoxin disulfide + H2O <=> Thioredoxin + UDP (R02018, EC 1.17.4.1). Catalysed by ribonucleoside-diphosphate reductase alpha chain: KI616_04490, KI616_25645; ribonucleoside-diphosphate reductase beta chain: KI616_04485.
2. dUDP <=> dUTP. ATP + dUDP <=> ADP + dUTP (R02331, EC 2.7.4.6). Catalysed by nucleoside-diphosphate kinase: ndk (KI616_11540).
3. dUTP => dUMP. dUTP + H2O <=> dUMP + Diphosphate (R02100, EC 3.6.1.23). Catalysed by dUTP diphosphatase: dut (KI616_16405).
4. dUMP => dTMP. dUMP + 5,10-Methylenetetrahydrofolate <=> Dihydrofolate + dTMP (R02101, EC 2.1.1.45). Catalysed by thymidylate synthase: KI616_09600.
5. dTMP => dTDP. ATP + dTMP <=> ADP + dTDP (R02094, EC 2.7.4.9). Catalysed by dTMP kinase: KI616_13440.
6. dTDP <=> dTTP. ATP + dTDP <=> ADP + dTTP (R02093, EC 2.7.4.6). Catalysed by nucleoside-diphosphate kinase: ndk.

[Reaction sequence 2]
1. UMP <=> UDP. ATP + UMP <=> ADP + UDP (R00158, EC 2.7.4.22). Catalysed by uridylate kinase: pyrH (KI616_11290).
2. UDP <=> UTP. ATP + UDP <=> ADP + UTP (R00156, EC 2.7.4.6). Catalysed by nucleoside-diphosphate kinase: ndk.
3. UTP => CTP. ATP + UTP + Ammonia <=> ADP + Orthophosphate + CTP (R00571, EC 6.3.4.2). Catalysed by CTP synthase: KI616_08975. Alternatively: ATP + UTP + L-Glutamine + H2O <=> ADP + Orthophosphate + CTP + L-Glutamate (R00573, EC 6.3.4.2). Catalysed by CTP synthase: KI616_08975.
4. CTP <=> CDP. ATP + CDP <=> ADP + CTP (R00570, EC 2.7.4.6). Catalysed by nucleoside-diphosphate kinase: ndk.

[Reaction sequence 3]
1. ADP => dADP. dADP + Thioredoxin disulfide + H2O <=> Thioredoxin + ADP (R02017, EC 1.17.4.1). Catalysed by ribonucleoside-diphosphate reductase alpha chain: KI616_04490, KI616_25645; ribonucleoside-diphosphate reductase beta chain: KI616_04485.
2. dADP => dATP. ATP + dADP <=> ADP + dATP (R01137, EC 2.7.4.6). Catalysed by nucleoside-diphosphate kinase: ndk.
3. New starting compound: GDP => dGDP. dGDP + Thioredoxin disulfide + H2O <=> GDP + Thioredoxin (R02019, EC 1.17.4.1). Catalysed by ribonucleoside-diphosphate reductase alpha chain: KI616_04490, KI616_25645; ribonucleoside-diphosphate reductase beta chain: KI616_04485.
4. dGDP => dGTP. ATP + dGDP <=> ADP + dGTP (R01857, EC 2.7.4.6). Catalysed by nucleoside-diphosphate kinase: ndk.
5. New starting compound: CDP => dCDP. dCDP + Thioredoxin disulfide + H2O <=> Thioredoxin + CDP (R02024, EC 1.17.4.1). Catalysed by ribonucleoside-diphosphate reductase alpha chain: KI616_04490, KI616_25645; ribonucleoside-diphosphate reductase beta chain: KI616_04485.
6. dCDP <=> dCTP. ATP + dCDP <=> ADP + dCTP (R02326, EC 2.7.4.6). Catalysed by nucleoside-diphosphate kinase: ndk.
7. New starting compound: UDP => dUDP. Reaction R02018 (KI616_04490, KI616_25645, KI616_04485), as in step 1 of reaction sequence 1.
8. dUDP <=> dUTP. Reaction R02331 (ndk), as in step 2 of reaction sequence 1.

[Reaction sequence 4]
1. L-Glutamine => Carbamoyl phosphate. 2 ATP + L-Glutamine + HCO3- + H2O <=> 2 ADP + Orthophosphate + L-Glutamate + Carbamoyl phosphate (R00575, EC 6.3.5.5). Catalysed by carbamoyl-phosphate synthase large subunit: carB (KI616_11370); carbamoyl-phosphate synthase small subunit: carA (KI616_11360).
2. Carbamoyl phosphate => N-Carbamoyl-L-aspartate. Carbamoyl phosphate + L-Aspartate <=> Orthophosphate + N-Carbamoyl-L-aspartate (R01397, EC 2.1.3.2). Catalysed by aspartate carbamoyltransferase catalytic subunit: KI616_04730.
3. N-Carbamoyl-L-aspartate <=> (S)-Dihydroorotate. (S)-Dihydroorotate + H2O <=> N-Carbamoyl-L-aspartate (R01993, EC 3.5.2.3). Catalysed by dihydroorotase: KI616_04735, pyrC (KI616_23170).
4. (S)-Dihydroorotate <=> Orotate. (S)-Dihydroorotate + Quinone <=> Orotate + Hydroquinone (R01868, EC 1.3.5.2). Catalysed by dihydroorotate dehydrogenase: KI616_13980.
5. Orotate + 5-Phospho-alpha-D-ribose 1-diphosphate <=> Orotidine 5'-phosphate. Orotidine 5'-phosphate + Diphosphate <=> Orotate + 5-Phospho-alpha-D-ribose 1-diphosphate (R01870, EC 2.4.2.10). Catalysed by orotate phosphoribosyltransferase: pyrE (KI616_01695).
6. Orotidine 5'-phosphate => UMP. Orotidine 5'-phosphate <=> UMP + CO2 (R00965, EC 4.1.1.23). Catalysed by orotidine-5'-phosphate decarboxylase: pyrF (KI616_25420).

[Reaction sequence 5 (genes listed for only part of it)]
1. Uracil <=> 5,6-Dihydrouracil. Reaction R00978 or R00977. No gene is listed for this step.
2. 5,6-Dihydrouracil <=> 3-Ureidopropionate. 5,6-Dihydrouracil + H2O <=> 3-Ureidopropionate (R02269, EC 3.5.2.2). Catalysed by dihydropyrimidinase: hydA (KI616_00215).
3. 3-Ureidopropionate => beta-Alanine. 3-Ureidopropionate + H2O <=> beta-Alanine + CO2 + Ammonia (R00905, EC 3.5.1.6). Catalysed by beta-ureidopropionase / N-carbamoyl-L-amino-acid hydrolase: uraD (KI616_21375).
4. New starting compound: Thymine <=> (R)-5,6-Dihydrothymine. Reaction R01415 or R11026. No gene is listed for this step.
5. (R)-5,6-Dihydrothymine <=> (R)-3-Ureidoisobutyrate. (R)-5,6-Dihydrothymine + H2O <=> (R)-3-Ureidoisobutyrate (R03055, EC 3.5.2.2). Catalysed by dihydropyrimidinase: hydA.
6. (R)-3-Ureidoisobutyrate => (R)-3-Amino-2-methylpropanoate. (R)-3-Ureidoisobutyrate + H2O <=> (R)-3-Amino-2-methylpropanoate + CO2 + Ammonia (R04666, EC 3.5.1.6). Catalysed by beta-ureidopropionase / N-carbamoyl-L-amino-acid hydrolase: uraD.

[Further reactions]
- Uracil => UMP. UMP + Diphosphate <=> Uracil + 5-Phospho-alpha-D-ribose 1-diphosphate (R00966, EC 2.4.2.9). Catalysed by uracil phosphoribosyltransferase: upp (KI616_07705), upp (KI616_20995); pyrimidine operon attenuation protein / uracil phosphoribosyltransferase: pyrR (KI616_04725), KI616_18660.
- UMP => Uridine. UMP + H2O <=> Uridine + Orthophosphate (R00963, EC 3.1.3.5). Catalysed by 5'-nucleotidase: KI616_06070; 5'/3'-nucleotidase: surE (KI616_14865); 5'-nucleotidase / UDP-sugar diphosphatase: KI616_16515.
- Uridine <=> Uracil. Uridine + Orthophosphate <=> Uracil + alpha-D-Ribose 1-phosphate (R01876, EC 2.4.2.2). Catalysed by purine/pyrimidine-nucleoside phosphorylase: KI616_08270.
- dUMP => dUDP. ATP + dUMP <=> ADP + dUDP (R02098, EC 2.7.4.9). Catalysed by dTMP kinase: KI616_13440.
- dUMP => Deoxyuridine. dUMP + H2O <=> Deoxyuridine + Orthophosphate (R02102, EC 3.1.3.5). Catalysed by 5'-nucleotidase: KI616_06070; 5'/3'-nucleotidase: surE; 5'-nucleotidase / UDP-sugar diphosphatase: KI616_16515.
- Deoxyuridine <=> Uracil. Deoxyuridine + Orthophosphate <=> Uracil + 2-Deoxy-D-ribose 1-phosphate (R02484, EC 2.4.2.4). Catalysed by thymidine phosphorylase: KI616_14265.
- dTMP => Thymidine. dTMP + H2O <=> Thymidine + Orthophosphate (R01569, EC 3.1.3.5). Catalysed by 5'-nucleotidase: KI616_06070; 5'/3'-nucleotidase: surE; 5'-nucleotidase / UDP-sugar diphosphatase: KI616_16515.
- Thymidine <=> Thymine + 2-Deoxy-D-ribose 1-phosphate. Thymidine + Orthophosphate <=> Thymine + 2-Deoxy-D-ribose 1-phosphate (R01570, EC 2.4.2.2, 2.4.2.4). Catalysed by thymidine phosphorylase: KI616_14265; purine/pyrimidine-nucleoside phosphorylase: KI616_08270.
- dTTP => dTMP. dTTP + H2O <=> dTMP + Diphosphate (R11323, EC 3.6.1.-). Catalysed by nucleoside triphosphate pyrophosphatase: maf (KI616_12640).
- UTP => UMP. UTP + H2O <=> UMP + Diphosphate (R00662, EC 3.6.1.-). Catalysed by nucleoside triphosphate pyrophosphatase: maf.
- CTP => CMP. CTP + H2O <=> CMP + Diphosphate (R00515, EC 3.6.1.-). Catalysed by nucleoside triphosphate pyrophosphatase: maf.
- Cytosine => Uracil. Cytosine + H2O <=> Uracil + Ammonia (R00974, EC 3.5.4.1). Catalysed by cytosine/creatinine deaminase: KI616_20990.
- Cytosine <=> Cytidine. Cytidine + Orthophosphate <=> Cytosine + alpha-D-Ribose 1-phosphate (R02296, EC 2.4.2.2). Catalysed by purine/pyrimidine-nucleoside phosphorylase: KI616_08270.
- CMP => Cytidine. CMP + H2O <=> Cytidine + Orthophosphate (R00511, EC 3.1.3.5). Catalysed by 5'-nucleotidase: KI616_06070; 5'/3'-nucleotidase: surE; 5'-nucleotidase / UDP-sugar diphosphatase: KI616_16515.
- dCMP => Deoxycytidine. dCMP + H2O <=> Deoxycytidine + Orthophosphate (R01664, EC 3.1.3.5). Catalysed by 5'-nucleotidase: KI616_06070; 5'/3'-nucleotidase: surE; 5'-nucleotidase / UDP-sugar diphosphatase: KI616_16515.
- 2'-Deoxy-5-hydroxymethylcytidine-5'-diphosphate => 2'-Deoxy-5-hydroxymethylcytidine-5'-triphosphate. 2'-Deoxy-5-hydroxymethylcytidine-5'-diphosphate + ATP <=> 2'-Deoxy-5-hydroxymethylcytidine-5'-triphosphate + ADP (R00139, EC 2.7.4.6). Catalysed by nucleoside-diphosphate kinase: ndk.
- dCTP => dUTP. dCTP + H2O <=> dUTP + Ammonia (R02325, EC 3.5.4.13). Catalysed by dCTP deaminase: KI616_20845.
- 5-Methylcytosine => Thymine. 5-Methylcytosine + H2O <=> Thymine + Ammonia (R01411, EC 3.5.4.1). Catalysed by cytosine/creatinine deaminase: KI616_20990.
- 3'-UMP => Uridine. 3'-UMP + H2O <=> Uridine + Orthophosphate (R01877, EC 3.1.3.6). Catalysed by 5'/3'-nucleotidase: surE.
- 3'-CMP => Cytidine. 3'-CMP + H2O <=> Cytidine + Orthophosphate (R02370, EC 3.1.3.6). Catalysed by 5'/3'-nucleotidase: surE.

Name of this pathway: Pyrimidine metabolism - Hydrogenophaga taeniospiralis
KEGG pathway htn00240
Class: Metabolism > Nucleotide metabolism

[Modules complete in this genome]
- Pyrimidine ribonucleotide biosynthesis, UMP => UDP/UTP,CDP/CTP (M00052)
- Deoxyribonucleotide biosynthesis, ADP/GDP/CDP/UDP => dATP/dGTP/dCTP/dUTP (M00053)
- Pyrimidine deoxyribonucleotide biosynthesis, UDP => dTTP (M00938)
